# Glutathione metabolism - Drosophila persimilis
KEGG pathway dpe00480
Organism: Drosophila persimilis (Eukaryotes > Animals > Insects > Diptera)
Genes are placed on KEGG's reference pathway by orthology. The organism may not use every step.
Class: Metabolism > Metabolism of other amino acids

## Glutathione biosynthesis, glutamate => glutathione (module M00118, complete in this genome)
(1) L-Glutamate => gamma-L-Glutamyl-L-cysteine. ATP + L-Glutamate + L-Cysteine <=> ADP + Orthophosphate + gamma-L-Glutamyl-L-cysteine (R00894, EC 6.3.2.2). Catalysed by glutamate---cysteine ligase catalytic subunit: Gclc (6598248); glutamate---cysteine ligase regulatory subunit: Gclm (113565375).
(2) gamma-L-Glutamyl-L-cysteine => Glutathione. ATP + gamma-L-Glutamyl-L-cysteine + Glycine <=> ADP + Orthophosphate + Glutathione (R00497, EC 6.3.2.3). Catalysed by glutathione synthase: Gss2 (6597778).

## Further reactions
- gamma-L-Glutamyl-L-cysteine => L-Cysteine + 5-Oxoproline. gamma-L-Glutamyl-L-cysteine <=> 5-Oxoproline + L-Cysteine (R02743, EC 4.3.2.9). Catalysed by gamma-glutamylcyclotransferase: 6599030, 6599031.
- 5-Oxoproline => L-Glutamate. ATP + 5-Oxoproline + 2 H2O <=> ADP + Orthophosphate + L-Glutamate (R00251, EC 3.5.2.9). Catalysed by 5-oxoprolinase (ATP-hydrolysing): 6592401.
- Glutathione => Glutathione disulfide. Hydrogen peroxide + 2 Glutathione <=> Glutathione disulfide + 2 H2O (R00274, EC 1.11.1.9). Catalysed by glutathione peroxidase: 6590333, Gtpx (6601068).
- Glutathione => Cys-Gly + L-Glutamate. Glutathione + H2O <=> Cys-Gly + L-Glutamate (R00494, EC 3.4.19.13). Catalysed by gamma-glutamyltranspeptidase / glutathione hydrolase / leukotriene-C4 hydrolase: 6601773, 6597690, 113566212, 6599418, 6600095.
- Cys-Gly => Glycine + L-Cysteine. Cys-Gly + H2O <=> L-Cysteine + Glycine (R00899, EC 3.4.11.1, 3.4.11.2). Catalysed by leucyl aminopeptidase: Dip-B (6587876), 113566814, 113567305; aminopeptidase N: 6587958, 6587907, 6590311, 6595233, 6595234, 6597989, superdeath (6587443), 6598653; cytosol aminopeptidase: 113566955, 113566956, 113566957, 113567004, 113567005, 113567006, 113567007, 113567008, 6604081, 113567089, 6604048, 6592377, 113567150, 113567217, 6602488, 6603644, 6604045, 6604133, 6589933, 6592655.
- Glutathione disulfide <=> Glutathione. Pyrimidodiazepine + Glutathione disulfide + H2O <=> 6-Pyruvoyltetrahydropterin + 2 Glutathione (R03984, EC 1.5.4.1). Catalysed by pyrimidodiazepine synthase: 6601435, GstO2 (6601434), GstO3 (6601436).
- Glutathione + L-Amino acid => (5-L-Glutamyl)-L-amino acid + Cys-Gly. Glutathione + L-Amino acid <=> Cys-Gly + (5-L-Glutamyl)-L-amino acid (R01262, EC 2.3.2.2). Catalysed by gamma-glutamyltranspeptidase / glutathione hydrolase / leukotriene-C4 hydrolase: 6601773, 6597690, 113566212, 6599418, 6600095.
- (5-L-Glutamyl)-L-amino acid <=> 5-Oxoproline + L-Amino acid (R03749, EC 4.3.2.9). Catalysed by gamma-glutamylcyclotransferase: 6599030, 6599031.
- RX + Glutathione => R-S-Glutathione. RX + Glutathione <=> Halide + R-S-Glutathione (R03522, EC 2.5.1.18). Catalysed by glutathione S-transferase: GstD1 (6598612), 6598611, 6592320, GstO1 (6601432), GstE12 (6592353), GstE11 (6592904), 6593094, 6592322, gfzf (6594397), GstT4 (6601765), Mgstl (6597893), GstE13 (6592850), GstE2 (6592319), GstE4 (6592321), 6592323, GstE9 (6592324), GstE10 (6592884), GstE1 (6592318), GstT3 (6599375), 6598610, 6598613, 6598615, 6598616, GstD11 (6598618), 6600403, 6600404, GstE14 (6590380); prostaglandin-H2 D-isomerase / glutathione transferase: GstS1 (6592395).
- R-S-Glutathione => R-S-Cysteinylglycine + L-Glutamate. R-S-Glutathione + H2O <=> R-S-Cysteinylglycine + L-Glutamate (R03916, EC 2.3.2.2). Catalysed by gamma-glutamyltranspeptidase / glutathione hydrolase / leukotriene-C4 hydrolase: 6601773, 6597690, 113566212, 6599418, 6600095.
- R-S-Cysteinylglycine => S-Substituted L-cysteine + Glycine. R-S-Cysteinylglycine + H2O <=> S-Substituted L-cysteine + Glycine (R04951, EC 3.4.11.1, 3.4.11.2). Catalysed by leucyl aminopeptidase: Dip-B, 113566814, 113567305; aminopeptidase N: 6587958, 6587907, 6590311, 6595233, 6595234, 6597989, superdeath, 6598653; cytosol aminopeptidase: 113566955, 113566956, 113566957, 113567004, 113567005, 113567006, 113567007, 113567008, 6604081, 113567089, 6604048, 6592377, 113567150, 113567217, 6602488, 6603644, 6604045, 6604133, 6589933, 6592655.
- Glutathione <=> Cys-Gly + 5-Oxoproline (R11861, EC 4.3.2.7). Catalysed by glutathione-specific gamma-glutamylcyclotransferase: 6603236, 6595088.
- Glutathione => Glutathione disulfide. 2 Glutathione + ROOH <=> Glutathione disulfide + H2O + ROH (R12578, EC 1.11.1.27). Catalysed by peroxiredoxin 6: Prx6a (6596421).
- Spermidine => Spermine. S-Adenosylmethioninamine + Spermidine <=> 5'-Methylthioadenosine + Spermine (R02869, EC 2.5.1.22). Catalysed by spermine synthase: Sms (6596081).
- Tryparedoxin => Tryparedoxin disulfide. 2'-Deoxyribonucleoside diphosphate + Tryparedoxin disulfide + H2O <=> Ribonucleoside diphosphate + Tryparedoxin (R08363, EC 1.17.4.1). Catalysed by ribonucleoside-diphosphate reductase subunit M1: RnrL (6588723); ribonucleoside-diphosphate reductase subunit M2: RnrS (6602081).
- Trypanothione => Trypanothione disulfide. 2'-Deoxyribonucleoside diphosphate + Trypanothione disulfide + H2O <=> Ribonucleoside diphosphate + Trypanothione (R08364, EC 1.17.4.1). Catalysed by ribonucleoside-diphosphate reductase subunit M1: RnrL; ribonucleoside-diphosphate reductase subunit M2: RnrS.
- NADP+ => NADPH. Isocitrate + NADP+ <=> 2-Oxoglutarate + CO2 + NADPH + H+ (R00267, EC 1.1.1.42). Catalysed by isocitrate dehydrogenase: Idh (6601212).
- NADP+ => NADPH. 6-Phospho-D-gluconate + NADP+ <=> D-Ribulose 5-phosphate + CO2 + NADPH + H+ (R01528, EC 1.1.1.44). Catalysed by 6-phosphogluconate dehydrogenase: Pgd (6596889).
- NADP+ => NADPH. beta-D-Glucose 6-phosphate + NADP+ <=> D-Glucono-1,5-lactone 6-phosphate + NADPH + H+ (R02736, EC 1.1.1.363, 1.1.1.49). Catalysed by glucose-6-phosphate 1-dehydrogenase: Zw (6600741), 6602186.
- L-Ornithine => Putrescine. L-Ornithine <=> Putrescine + CO2 (R00670, EC 4.1.1.17). Catalysed by ornithine decarboxylase: Odc1 (6590129).
- Putrescine => Spermidine. S-Adenosylmethioninamine + Putrescine <=> 5'-Methylthioadenosine + Spermidine (R01920, EC 2.5.1.16). Catalysed by spermidine synthase: SpdS (6591819).
- Cadaverine => Aminopropylcadaverine. S-Adenosylmethioninamine + Cadaverine <=> 5'-Methylthioadenosine + Aminopropylcadaverine (R08359, EC 2.5.1.16). Catalysed by spermidine synthase: SpdS.

## Compounds on the reference map, across all species
NADPH; NADP+; Acetyl-CoA; L-Glutamate; Glycine; Glutathione; Ascorbate; L-Ornithine; L-Cysteine; Glutathione disulfide; Putrescine; L-Amino acid; Spermidine; gamma-L-Glutamyl-L-cysteine; Spermine; RX; Cys-Gly; Cadaverine; 5-Oxoproline; Trypanothione; R-S-Glutathione; Trypanothione disulfide; Bis-gamma-glutamylcystine; (5-L-Glutamyl)-L-amino acid; Dehydroascorbate; S-Substituted L-cysteine; S-Substituted N-acetyl-L-cysteine; R-S-Cysteinylglycine; Glutathionylspermidine; Glutathionylspermine; Bis(glutathionyl)spermine; Bis(glutathionyl)spermine disulfide; Aminopropylcadaverine; Glutathionylaminopropylcadaverine; Homotrypanothione; Homotrypanothione disulfide; Tryparedoxin; Tryparedoxin disulfide

## Modules complete in this genome
- Glutathione biosynthesis, glutamate => glutathione (M00118)

## Related pathways
- Arginine biosynthesis; Alanine, aspartate and glutamate metabolism; Cysteine and methionine metabolism; Taurine and hypotaurine metabolism
